Organism: Anacardium occidentale
Source: CashewCyc enzyme list, placed on PMN pathways by enzyme name (computationally predicted pathway/genome database)

Steps:
1. ethanol + NAD+ <=> acetaldehyde + NADH + H+ (EC 1.1.1.1)
   enzyme: alcohol dehydrogenase, encoded by Anaoc.0009s0118, Anaoc.0014s0787, Anaoc.0014s1328, Anaoc.0009s0119, Anaoc.0009s0761, Anaoc.0014s1324, Anaoc.0008s1466, Anaoc.0012s0262, Anaoc.0306s0004, Anaoc.0012s0985, Anaoc.0012s0260, Anaoc.0012s0261, Anaoc.0002s1160, Anaoc.1267s0004, Anaoc.0006s0500, Anaoc.0006s1043, Anaoc.0002s1139, Anaoc.0009s1051, Anaoc.0009s1052, Anaoc.0240s0001
2. acetaldehyde + H2O + NAD+ => acetate + NADH + 2 H+ (EC 1.2.1.3)
   no enzyme is linked to this step in the database
3. coenzyme A + acetate + ATP <=> acetyl-CoA + diphosphate + AMP (EC 6.2.1.1)
   enzyme: acetyl-CoA synthetase (AMP-forming), encoded by Anaoc.0010s0592, Anaoc.0014s0706, Anaoc.0008s0151, Anaoc.0014s1209, Anaoc.0006s0599, Anaoc.0965s0002, Anaoc.0015s0690

Genes (27): Anaoc.0009s0118, Anaoc.0014s0787, Anaoc.0014s1328, Anaoc.0009s0119, Anaoc.0009s0761, Anaoc.0014s1324, Anaoc.0008s1466, Anaoc.0012s0262, Anaoc.0306s0004, Anaoc.0012s0985, Anaoc.0012s0260, Anaoc.0012s0261, Anaoc.0002s1160, Anaoc.1267s0004, Anaoc.0006s0500, Anaoc.0006s1043, Anaoc.0002s1139, Anaoc.0009s1051, Anaoc.0009s1052, Anaoc.0240s0001, Anaoc.0010s0592, Anaoc.0014s0706, Anaoc.0008s0151, Anaoc.0014s1209, Anaoc.0006s0599, Anaoc.0965s0002, Anaoc.0015s0690

The pathway described above is: ethanol degradation II

Identifier: PWY66-21
Pathway class: Ethanol Degradation
Evidence in the reference record: computational

Summary (from the reference record of this pathway):
Trees, unlike herbaceous and lower plants, seem to have constitutively high levels of alcohol dehydrogenase activity in their leaves. Ethanol, the substrate for this enzyme, has been detected in the xylem sap of poplar [PMID 16666209], and ethanol levels in the transpiration stream may rise after fermentation occurs in flooded roots. Trees may use alcohol dehydrogenase-dependent oxidative ethanol degradation to recover the carbon and energy that are invested in ethanol production [PMID 12231807]. There is good evidence for the existence of this pathway in poplar. First of all, when radiolabeled ethanol is applied to exised leaves, labeled acetate is produced [PMID 12231807]. This could be achieved using alcohol dehydrogenase (depicted in this pathway) or catalase as shown in ethanol degradation IV. Alcohol dehydrogenase activity can be detected in poplar leaves, stems, and roots [PMID 16665586, 16666209], indicating that this version of the pathway is likely to exist. In humans, this ethanol degradation pathway begins with conversion of ethanol to acetaldehyde by cytosolic alcohol dehydrogenase. The resulting acetaldehyde passes into the mitochondrial compartment where it is converted to acetate (by mitochondrial aldehyde dehydrogenase).. Plants have both cytosolic and mitochondrial aldehyde dehydrogenases [PMID 16656475] and it is not clear what subcellular movements of intermediate compounds occur in poplar. Experimental support for the last step in this pathway has also been obtained. Labeled TCA cycle intermediates can be identified during ethanol feeding experiments, which is consistent with the labeled acetate being converted to acetyl-CoA and then fed into primary metabolism [PMID 12231807]. Four distinct human ethanol degradation pathways have been described - three oxidative pathways and one nonoxidative pathway (see MetaCyc). The exact set of ethanol degradation mechanisms present in poplar trees have not yet been determined.
